Beta-carotene biosynthesis in Botrytis galanthina

Class: Carotenoid biosynthesis. Proteins placed by automatic annotation (unreviewed entries).

Member: lycopene beta-cyclase (EC 5.5.1.19); 15-cis-phytoene synthase (EC 2.5.1.32). Genes: BGAL_0547g00020 (A0A4V4HTD5)
  gamma-carotene = all-trans-beta-carotene [RHEA:32239]
  all-trans-lycopene = gamma-carotene [RHEA:32219]
  2 (2E,6E,10E)-geranylgeranyl diphosphate = 15-cis-phytoene + 2 diphosphate [RHEA:34475]
